Cofactor and Prosthetic Group Biosynthesis in Thermus thermophilus HB8
Subsystem of EMBL GEMs Thermus thermophilus HB8, a genome-scale metabolic model of Thermus thermophilus HB8. It holds 113 reactions and 90 genes.
The model file names no subsystems; reactions are grouped by the subsystem or pathway that their identifiers have in BiGG, VMH, KEGG or MetaCyc, so a group may be only a fragment of its pathway.

- 4-amino-4-deoxychorismate → 4-Aminobenzoate + H+ + Pyruvate in the cytosol. 4-aminobenzoate synthase (EC 4.1.3.38), encoded by YP_145094.1.
- 4-Aminobenzoate + 6-hydroxymethyl-dihydropterin pyrophosphate → Dihydropteroate + Diphosphate in the cytosol. Dihydropteroate synthase (EC 2.5.1.15), encoded by YP_143457.1.
- ATP + Dihydropteroate + L-Glutamate → ADP + 7,8-Dihydrofolate + H+ + Phosphate in the cytosol. Dihydrofolate synthase (EC 6.3.2.17), encoded by YP_143457.1 or YP_143609.1 or YP_144606.1.
- 7,8-Dihydrofolate + H+ + Nicotinamide adenine dinucleotide phosphate - reduced ⇌ Nicotinamide adenine dinucleotide phosphate + 5,6,7,8-Tetrahydrofolate in the cytosol. Dihydrofolate reductase (EC 1.5.1.3), no gene assigned.
- Glyceraldehyde 3-phosphate + H+ + Pyruvate → CO2 + 1-deoxy-D-xylulose 5-phosphate in the cytosol. 1-deoxy-D-xylulose 5-phosphate synthase (EC 2.2.1.7), encoded by YP_143272.1.
- 1-deoxy-D-xylulose 5-phosphate + H+ + Nicotinamide adenine dinucleotide phosphate - reduced → 2-C-methyl-D-erythritol 4-phosphate + Nicotinamide adenine dinucleotide phosphate in the cytosol. 1-deoxy-D-xylulose reductoisomerase (EC 1.1.1.267), encoded by YP_144122.1.
- 2-C-methyl-D-erythritol 4-phosphate + CTP + H+ → 4-(cytidine 5'-diphospho)-2-C-methyl-D-erythritol + Diphosphate in the cytosol. 2-C-methyl-D-erythritol 4-phosphate cytidylyltransferase (EC 2.7.7.60), encoded by YP_143437.1.
- 4-(cytidine 5'-diphospho)-2-C-methyl-D-erythritol + ATP → 2-phospho-4-(cytidine 5'-diphospho)-2-C-methyl-D-erythritol + ADP + H+ in the cytosol. 4-(cytidine 5'-diphospho)-2-C-methyl-D-erythritol kinase (EC 2.7.1.148), encoded by YP_143436.1.
- 2-phospho-4-(cytidine 5'-diphospho)-2-C-methyl-D-erythritol → 2-C-methyl-D-erythritol 2,4-cyclodiphosphate + CMP in the cytosol. 2-C-methyl-D-erythritol 2,4-cyclodiphosphate synthase (EC 4.6.1.12), encoded by YP_145056.1.
- 2-C-methyl-D-erythritol 2,4-cyclodiphosphate + Nicotinamide adenine dinucleotide - reduced → 1-hydroxy-2-methyl-2-(E)-butenyl 4-diphosphate + H2O + Nicotinamide adenine dinucleotide in the cytosol. 2C-methyl-D-erythritol 2,4 cyclodiphosphate dehydratase, encoded by YP_143571.1.
- H+ + 1-hydroxy-2-methyl-2-(E)-butenyl 4-diphosphate + Nicotinamide adenine dinucleotide - reduced → Dimethylallyl diphosphate + H2O + Nicotinamide adenine dinucleotide in the cytosol. 1-hydroxy-2-methyl-2-(E)-butenyl 4-diphosphate reductase (dmpp) (EC 1.17.1.2), encoded by YP_143281.1 or YP_143428.1.
- Dimethylallyl diphosphate + Isopentenyl diphosphate → Geranyl diphosphate + Diphosphate in the cytosol. Dimethylallyltranstransferase (EC 2.5.1.1), encoded by YP_143279.1 or YP_144921.1.
- Geranyl diphosphate + Isopentenyl diphosphate → Farnesyl diphosphate + Diphosphate in the cytosol. Geranyltranstransferase (EC 2.5.1.10), encoded by YP_143279.1 or YP_144921.1 or YP_145181.1 or YP_145340.1.
- Farnesyl diphosphate + H2O + Protoheme → Heme O + Diphosphate in the cytosol. Heme O synthase (EC 2.5.1.-), encoded by YP_143576.1.
- Farnesyl diphosphate + 5 Isopentenyl diphosphate → All-trans-Octaprenyl diphosphate + 5 Diphosphate in the cytosol. Octaprenyl pyrophosphate synthase (EC 2.5.1.90), encoded by YP_144921.1.
- 1,4-Dihydroxy-2-naphthoate + All-trans-Octaprenyl diphosphate → 2-Demethylmenaquinone 8 + CO2 + H+ + Diphosphate in the cytosol. 1,4-dihydroxy-2-naphthoate octaprenyltransferase, no gene assigned.
- 2-Demethylmenaquinone 8 + S-Adenosyl-L-methionine → S-Adenosyl-L-homocysteine + H+ + Menaquinone 8 in the cytosol. S-adenosylmethione:2-demethylmenaquinone methyltransferase, encoded by YP_143489.1 or YP_144588.1 or YP_145122.1.
- L-Aspartate + Menaquinone 8 → H+ + Iminoaspartate + Menaquinol 8 in the cytosol. L-aspartate oxidase, encoded by YP_144249.1.
- Dihydroxyacetone phosphate + Iminoaspartate → 2 H2O + Phosphate + Quinolinate in the cytosol. Quinolinate synthase (EC 2.5.1.72), encoded by YP_144250.1.
- 2 H+ + 5-Phospho-alpha-D-ribose 1-diphosphate + Quinolinate → CO2 + Nicotinate D-ribonucleotide + Diphosphate in the cytosol. Nicotinate-nucleotide diphosphorylase (carboxylating) (EC 2.4.2.19), encoded by YP_144251.1.
- Farnesyl diphosphate + 8 Isopentenyl diphosphate → 8 Diphosphate + Undecaprenyl diphosphate in the cytosol. Undecaprenyl diphosphate synthase (EC 2.5.1, 2.5.1.31, 2.5.1.), encoded by YP_145181.1.
- Isopentenyl diphosphate ⇌ Dimethylallyl diphosphate in the cytosol. Isopentenyl-diphosphate D-isomerase (EC 5.3.3.2), encoded by YP_145349.1.
- H+ + 1-hydroxy-2-methyl-2-(E)-butenyl 4-diphosphate + Nicotinamide adenine dinucleotide - reduced → H2O + Isopentenyl diphosphate + Nicotinamide adenine dinucleotide in the cytosol. 1-hydroxy-2-methyl-2-(E)-butenyl 4-diphosphate reductase (ipdp) (EC 1.17.1.2), encoded by YP_143281.1 or YP_143428.1.
- ATP + L-Cysteine + 1-deoxy-D-xylulose 5-phosphate + L-Tyrosine → 4-Methyl-5-(2-phosphoethyl)-thiazole + L-Alanine + AMP + CO2 + H+ + H2O + Diphosphate + 4-Hydroxy-benzyl alcohol in the cytosol. Thiazole phosphate synthesis, encoded by YP_143942.1.
- 2-Methyl-4-amino-5-hydroxymethylpyrimidine diphosphate + 4-Methyl-5-(2-phosphoethyl)-thiazole + H+ → Diphosphate + Thiamin monophosphate in the cytosol. Thiamine-phosphate diphosphorylase (EC 2.5.1.3), encoded by YP_143940.1 or YP_143946.1.
- ATP + Thiamin monophosphate → ADP + Thiamine diphosphate in the cytosol. Thiamine-phosphate kinase (EC 2.7.4.16), encoded by YP_143690.1.
- L-Alanine + Pyridoxal 5'-phosphate → Pyridoxamine 5'-phosphate + Pyruvate in the cytosol. Alanine transaminase, encoded by YP_144019.1.
- H2O + O2 + Pyridoxamine 5'-phosphate → Hydrogen peroxide + Ammonium + Pyridoxal 5'-phosphate in the cytosol. Pyridoxamine 5'-phosphate oxidase (EC 1.4.3.5), encoded by YP_144659.1.
- D-Alanine + Pyridoxal 5'-phosphate → Pyridoxamine 5'-phosphate + Pyruvate in the cytosol. D-alanine transaminase, encoded by YP_144019.1.
- ATP + Dehydroglycine + 1-deoxy-D-xylulose 5-phosphate + H+ + IscS with bound sulfur + Nicotinamide adenine dinucleotide phosphate - reduced → 4-Methyl-5-(2-phosphoethyl)-thiazole + AMP + CO2 + 2 H2O + IscS sulfur acceptor protein + Nicotinamide adenine dinucleotide phosphate + Diphosphate in the cytosol. Thiazole phosphate synthesis, no gene assigned.
- L-Cysteine + IscS sulfur acceptor protein → L-Alanine + IscS with bound sulfur in the cytosol. ISC Cysteine desulfuration, encoded by YP_143722.1.
- [2Fe-1S] desulfurated iron-sulfur cluster + IscS with bound sulfur + IscU scaffold protein → 4 H+ + IscS sulfur acceptor protein + IscU with bound [2Fe-2S] cluster in the cytosol. ISC [2Fe-2S] regeneration, encoded by YP_143722.1 and YP_145002.1.
- Flavin adenine dinucleotide reduced + 2 Fe2+ + 2 IscS with bound sulfur + IscU with bound [2Fe-2S] cluster → Flavin adenine dinucleotide oxidized + 6 H+ + 2 IscS sulfur acceptor protein + IscU with two bound [2Fe-2S] clusters in the cytosol. ISC [2Fe-2S] Synthesis II, encoded by YP_143722.1 and YP_145002.1.
- Flavin adenine dinucleotide reduced + 2 H+ + IscU with two bound [2Fe-2S] clusters → Flavin adenine dinucleotide oxidized + IscU with bound [4Fe-4S] cluster in the cytosol. ISC [4Fe-4S] Reduction, encoded by YP_145002.1 or (YP_143722.1 and YP_145002.1).
- 4 H+ + IscU with bound [4Fe-4S] cluster → [4Fe-4S] iron-sulfur cluster + IscU scaffold protein in the cytosol. ISC [4Fe-4S] Transfer, encoded by (YP_143722.1 and YP_145002.1) or (YP_144901.1 and YP_145002.1).
- [4Fe-4S] iron-sulfur cluster + 2 S-Adenosyl-L-methionine + H+ + Nicotinamide adenine dinucleotide + Octanoate (protein bound) → [2Fe-2S] iron-sulfur cluster + 2 5'-Deoxyadenosine + 2 Fe2+ + Lipoate (protein bound) + 2 L-Methionine + Nicotinamide adenine dinucleotide - reduced in the cytosol. Lipoate synthase, encoded by YP_143505.1.
- [2Fe-2S] iron-sulfur cluster + S-Adenosyl-L-methionine + Dethiobiotin → [2Fe-1S] desulfurated iron-sulfur cluster + Biotin + 5'-Deoxyadenosine + H+ + L-Methionine in the cytosol. Biotin synthase, no gene assigned.
- Dethiobiotin + 2 Sulfur ⇌ Biotin + Hydrogen sulfide in the cytosol. Biotin synthase (EC 2.8.1.6), encoded by YP_144441.1.
- 5'-Deoxyadenosine + H2O → 5'-deoxyribose + Adenine in the cytosol. 5'-deoxyadenosine nuclosidase, encoded by YP_144816.1.
- Fe2+ + Protoporphyrin → 2 H+ + Protoheme in the cytosol. Ferrochelatase (EC 4.99.1.1), encoded by YP_143866.1.
- Fe2+ + Sirohydrochlorin → 3 H+ + Siroheme in the cytosol. Sirohydrochlorin ferrochelatase (EC 4.99.1.4), encoded by YP_143933.1 or YP_143936.1 or YP_145299.1.
- 4 H+ + IscU with bound [2Fe-2S] cluster → [2Fe-2S] iron-sulfur cluster + IscU scaffold protein in the cytosol. ISC [2Fe-2S] Transfer, encoded by (YP_143722.1 and YP_145002.1) or (YP_144901.1 and YP_145002.1).
- IscS with bound sulfur + MoaD Protein with bound AMP + Nicotinamide adenine dinucleotide - reduced → AMP + IscS sulfur acceptor protein + MoaD Protein with thiocarboxylate + Nicotinamide adenine dinucleotide in the cytosol. MoaD sulfuration (nadh, assumed), no gene assigned.
- Cyclic pyranopterin monophosphate + Cu2+ + 2 MoaD Protein with thiocarboxylate → 5 H+ + 2 MoaD Protein with carboxylate + Molybdopterin in the cytosol. Molybdopterin synthase, no gene assigned.
- ATP + H+ + MoaD Protein with carboxylate → MoaD Protein with bound AMP + Diphosphate in the cytosol. Molybdopterin synthase sulfurylase, no gene assigned.
- ATP + H+ + Molybdopterin → Adenylated molybdopterin + Diphosphate in the cytosol. Molybdopterin adenylyltransferase (EC 2.7.7.75), encoded by YP_143607.1.
- Molybdenum cofactor + Adenylated molybdopterin → AMP + Bis-molybdenum cofactor + Cu2+ in the cytosol. Bis-molybdenum cofactor synthase, encoded by YP_143376.1.
- Bis-molybdenum cofactor + GTP + H+ → Bis-molybdopterin mono-guanine dinucleotide + Diphosphate in the cytosol. Bis-molybdopterin guanine dinucleotide synthase (single GDP), encoded by YP_144571.1.
- Bis-molybdopterin mono-guanine dinucleotide + GTP + H+ → Bis-molybdopterin guanine dinucleotide + Diphosphate in the cytosol. Bis-molybdopterin guanine dinucleotide synthase, encoded by YP_144571.1.
- 2 H+ + Molybdate + Adenylated molybdopterin → AMP + Cu2+ + H2O + Molybdenum cofactor in the cytosol. Molybdenum cofactor synthase, encoded by YP_143376.1.
- 2-Demethylmenaquinol 8 + S-Adenosyl-L-methionine → S-Adenosyl-L-homocysteine + H+ + Menaquinol 8 in the cytosol. S-adenosylmethione:2-demthylmenaquinole methyltransferase (menaquinone 8) (EC 2.1.1.163), encoded by YP_143489.1 or YP_143748.1 or YP_145120.1.
- 5-amino-1-(5-phospho-D-ribosyl)imidazole + H2O + Nicotinamide adenine dinucleotide → 4-Amino-2-methyl-5-phosphomethylpyrimidine + 2 Formate + 3 H+ + Nicotinamide adenine dinucleotide - reduced in the cytosol. 4-amino-2-methyl-5-phosphomethylpyrimidine synthetase, encoded by YP_143944.1.
- 4-Amino-2-methyl-5-phosphomethylpyrimidine + ATP → 2-Methyl-4-amino-5-hydroxymethylpyrimidine diphosphate + ADP in the cytosol. Phosphomethylpyrimidine kinase (EC 2.7.4.7), encoded by YP_143946.1.
- 2-Methyl-4-amino-5-hydroxymethylpyrimidine diphosphate + H2O → 4-Amino-2-methyl-5-phosphomethylpyrimidine + H+ + Phosphate in the cytosol. 2-Methyl-4-amino-5-hydroxymethylpyrimidine diphosphatase, encoded by YP_143975.1.
- L-Aspartate + H+ → Beta-Alanine + CO2 in the cytosol. Aspartate 1-decarboxylase (EC 4.1.1.15), encoded by YP_143872.1.
- Beta-Alanine + ATP + (R)-Pantoate → AMP + H+ + (R)-Pantothenate + Diphosphate in the cytosol. Pantothenate synthase (EC 6.3.2.1), encoded by YP_145041.1.
- ATP + (R)-Pantothenate → D-4'-Phosphopantothenate + ADP + H+ in the cytosol. Pantothenate kinase (EC 2.7.1.33), encoded by YP_143844.1 or YP_144640.1.
- D-4'-Phosphopantothenate + CTP + L-Cysteine → N-((R)-4-Phosphopantothenoyl)-L-cysteine + CMP + H+ + Diphosphate in the cytosol. Phosphopantothenate-cysteine ligase (EC 6.3.2.5), encoded by YP_144826.1.
- N-((R)-4-Phosphopantothenoyl)-L-cysteine + H+ → CO2 + Pantetheine 4'-phosphate in the cytosol. Phosphopantothenoylcysteine decarboxylase (EC 4.1.1.36), encoded by YP_144826.1.
- ATP + H+ + Pantetheine 4'-phosphate → Dephospho-CoA + Diphosphate in the cytosol. Pantetheine-phosphate adenylyltransferase (EC 2.7.7.3), encoded by YP_144195.1.
- ATP + Dephospho-CoA → ADP + Coenzyme A + H+ in the cytosol. Dephospho-CoA kinase (EC 2.7.1.24), encoded by YP_144192.1.
- L-Aspartate + Ubiquinone-8 → H+ + Iminoaspartate + Ubiquinol-8 in the cytosol. L-aspartate oxidase, encoded by YP_144249.1.
- L-Aspartate + Fumarate → H+ + Iminoaspartate + Succinate in the cytosol. L-aspartate oxidase (EC 1.5.99), encoded by YP_144249.1.
- L-Aspartate + O2 → H+ + Hydrogen peroxide + Iminoaspartate in the cytosol. L-aspartate oxidase (EC 1.4.3.16), encoded by YP_144249.1.
- ATP + Cobinamide + H+ ⇌ Adenosyl cobinamide + Inorganic triphosphate in the cytosol. Cobinamide adenyltransferase (EC 2.5.1.17), encoded by YP_145283.1.
- ATP + Cob(I)alamin + H+ ⇌ Adenosylcobalamin + Inorganic triphosphate in the cytosol. Cob(I)alamin adenosyltransferase (EC 2.5.1.17), encoded by YP_145283.1.
- ATP + Cobinamide + H2O → Adenosyl cobinamide + Phosphate + Diphosphate in the cytosol. Cobinamide adenyltransferase, encoded by YP_145283.1.
- ATP + Cob(I)alamin + H2O → Adenosylcobalamin + Phosphate + Diphosphate in the cytosol. Cob(I)alamin adenosyltransferase (EC 2.5.1.17), encoded by YP_145283.1.
- GTP + H2O → Cyclic pyranopterin monophosphate + Diphosphate in the cytosol. Cyclic pyranopterin monophosphate synthase (EC 4.1.99.18), encoded by YP_143277.1 and YP_145055.1.
- D-Ribulose 5-phosphate → 3,4-dihydroxy-2-butanone 4-phosphate + Formate + H+ in the cytosol. 3,4-Dihydroxy-2-butanone-4-phosphate synthase (EC 4.1.99.12), encoded by YP_144328.1.
- 4-(1-D-Ribitylamino)-5-aminouracil + 3,4-dihydroxy-2-butanone 4-phosphate → 6,7-Dimethyl-8-(1-D-ribityl)lumazine + 2 H2O + Phosphate in the cytosol. Riboflavin synthase (EC 2.5.1.78), encoded by YP_143602.1 or (YP_143602.1 and YP_144329.1).
- 2 6,7-Dimethyl-8-(1-D-ribityl)lumazine → 4-(1-D-Ribitylamino)-5-aminouracil + Riboflavin in the cytosol. Riboflavin synthase (EC 2.5.1.9), encoded by YP_143602.1 or YP_144329.1 or (YP_143602.1 and YP_144329.1).
- ATP + Riboflavin → ADP + FMN + H+ in the cytosol. Riboflavin kinase (EC 2.7.1.26), encoded by YP_143793.1.
- ATP + FMN + H+ → Flavin adenine dinucleotide oxidized + Diphosphate in the cytosol. FMN adenylyltransferase (EC 2.7.7.2), encoded by YP_143793.1.
- FMN + H+ + Nicotinamide adenine dinucleotide - reduced → Reduced FMN + Nicotinamide adenine dinucleotide in the cytosol. FMN reductase (EC 1.5.1.42), encoded by YP_143423.1.
- Dihydroneopterin ⇌ 6-hydroxymethyl dihydropterin + Glycolaldehyde in the cytosol. Dihydroneopterin aldolase reversible (EC 4.1.2.25), encoded by YP_144332.1.
- 6-hydroxymethyl dihydropterin + ATP → 6-hydroxymethyl-dihydropterin pyrophosphate + AMP + H+ in the cytosol. 6-hydroxymethyl-dihydropterin pyrophosphokinase (EC 2.7.6.3), encoded by YP_145015.1.
- D-Erythrose 4-phosphate + H2O + Nicotinamide adenine dinucleotide ⇌ 4-Phospho-D-erythronate + 2 H+ + Nicotinamide adenine dinucleotide - reduced in the cytosol. Erythrose 4-phosphate dehydrogenase (EC 1.2.1.72), encoded by YP_144171.1.
- 4-Phospho-D-erythronate + Nicotinamide adenine dinucleotide ⇌ H+ + Nicotinamide adenine dinucleotide - reduced + 2-Oxo-3-hydroxy-4-phosphobutanoate in the cytosol. Erythronate 4-phosphate (4per) dehydrogenase (EC 1.1.1.290), encoded by YP_144218.1.
- L-Glutamate + 2-Oxo-3-hydroxy-4-phosphobutanoate ⇌ 2-Oxoglutarate + O-Phospho-4-hydroxy-L-threonine in the cytosol. O-Phospho-4-hydroxy-L-threonine:2-oxoglutarate aminotransferase (EC 2.6.1.52), no gene assigned.
- H2O + O-Phospho-4-hydroxy-L-threonine → 4-Hydroxy-L-threonine + Phosphate in the cytosol. 4-Hydroxy-L-threonine synthase (EC 4.2.3.1), encoded by YP_143757.1.
- Flavin adenine dinucleotide oxidized + H+ + Nicotinamide adenine dinucleotide - reduced → Flavin adenine dinucleotide reduced + Nicotinamide adenine dinucleotide in the cytosol. FAD reductase (EC 1.5.1.45), encoded by YP_144227.1 or YP_145483.1.
- ATP + GDP → AMP + H+ + Guanosine 3',5'-bis(diphosphate) in the cytosol. GDP diphosphokinase (EC 2.7.6.5), encoded by YP_144983.1.
- H2O + Guanosine 3',5'-bis(diphosphate) → GDP + Diphosphate in the cytosol. Guanosine-3',5'-bis(diphosphate) 3'-diphosphatase (EC 3.1.7.2), encoded by YP_145212.1.
- Oxidized glutathione + H+ + Nicotinamide adenine dinucleotide phosphate - reduced ⇌ 2 Reduced glutathione + Nicotinamide adenine dinucleotide phosphate in the cytosol. Glutathione oxidoreductase (EC 1.8.1.7), no gene assigned.
- GTP + H2O → 2-Amino-4-hydroxy-6-(erythro-1,2,3-trihydroxypropyl)dihydropteridine triphosphate + Formate + H+ in the cytosol. GTP cyclohydrolase I (EC 3.5.4.16), encoded by YP_145144.1.
- GTP + 3 H2O → 2,5-Diamino-6-(ribosylamino)-4-(3H)-pyrimidinone 5'-phosphate + Formate + 2 H+ + Diphosphate in the cytosol. GTP cyclohydrolase II (25drapp) (EC 3.5.4.25), encoded by YP_144328.1.
- 2,5-Diamino-6-(ribosylamino)-4-(3H)-pyrimidinone 5'-phosphate + H+ + H2O → 5-Amino-6-(5'-phosphoribosylamino)uracil + Ammonium in the cytosol. Diaminohydroxyphosphoribosylaminopryrimidine deaminase (25drapp) (EC 3.5.4.26), encoded by YP_144330.1.
- 5-Amino-6-(5'-phosphoribosylamino)uracil + H+ + Nicotinamide adenine dinucleotide phosphate - reduced → 5-Amino-6-(5'-phosphoribitylamino)uracil + Nicotinamide adenine dinucleotide phosphate in the cytosol. 5-amino-6-(5-phosphoribosylamino)uracil reductase (EC 1.1.1.193), encoded by YP_144330.1.
- 5-Amino-6-(5'-phosphoribitylamino)uracil + H2O → 4-(1-D-Ribitylamino)-5-aminouracil + Phosphate in the cytosol. Pyrimidine phosphatase (EC 3.1.3.-), no gene assigned.
- ATP + GTP → AMP + Guanosine 3'-diphosphate 5'-triphosphate + H+ in the cytosol. GTP diphosphokinase (EC 2.7.6.5), encoded by YP_144983.1.
- Guanosine 3'-diphosphate 5'-triphosphate + H2O → GTP + Diphosphate in the cytosol. Guanosine 3'-diphosphate 5'-triphosphate 3'-diphosphatase (EC 3.1.7.2), encoded by YP_145212.1.
- 4-Amino-5-hydroxymethyl-2-methylpyrimidine + ATP → 4-Amino-2-methyl-5-phosphomethylpyrimidine + ADP + H+ in the cytosol. Hydroxymethylpyrimidine kinase (ATP) (EC 2.7.1.49), encoded by YP_143946.1.
- H+ + Octanoyl-ACP (n-C8:0ACP) → Acyl carrier protein + Octanoate (protein bound) in the cytosol. Lipoyl(octanoyl) transferase, encoded by YP_143506.1.
- 3-Methyl-2-oxobutanoate + H2O + 5,10-Methylenetetrahydrofolate → 2-Dehydropantoate + 5,6,7,8-Tetrahydrofolate in the cytosol. 3-methyl-2-oxobutanoate hydroxymethyltransferase (EC 2.1.2.11), encoded by YP_143673.1.
- 2-Dehydropantoate + H+ + Nicotinamide adenine dinucleotide phosphate - reduced → Nicotinamide adenine dinucleotide phosphate + (R)-Pantoate in the cytosol. 2-dehydropantoate 2-reductase (EC 1.1.1.169), encoded by YP_144477.1.
- H2O + Nicotinamide adenine dinucleotide → AMP + 2 H+ + NMN in the cytosol. NAD diphosphatase (EC 3.6.1.9), encoded by YP_144363.1.
- ATP + Deamino-NAD+ + Ammonium → AMP + H+ + Nicotinamide adenine dinucleotide + Diphosphate in the cytosol. NAD synthase (nh3) (EC 6.3.1.5), encoded by YP_145166.1 and YP_145167.1.
- H2O + Nicotinamide → Nicotinate + Ammonium in the cytosol. Nicotinamidase (EC 3.5.1.19), encoded by YP_143594.1.
- ATP + H2O + Nicotinate + 5-Phospho-alpha-D-ribose 1-diphosphate → ADP + Nicotinate D-ribonucleotide + Phosphate + Diphosphate in the cytosol. Nicotinic acid mononucleotide pyrophosphorylase (EC 6.3.4.21), encoded by YP_143883.1.
- S-Adenosyl-L-methionine + Nicotinamide adenine dinucleotide phosphate - reduced + L-Tyrosine → P-Cresol + 5'-Deoxyadenosine + Dehydroglycine + H+ + L-Methionine + Nicotinamide adenine dinucleotide phosphate in the cytosol. Tyrosine lyase (EC 4.1.99.19), encoded by YP_143942.1.
- Coproporphyrinogen III + 2 H+ + O2 → 2 CO2 + 2 H2O + Protoporphyrinogen IX in the cytosol. Coproporphyrinogen oxidase (O2 required) (EC 1.3.3.3), encoded by YP_143763.1.
- 1.5 O2 + Protoporphyrinogen IX → 3 H2O + Protoporphyrin in the cytosol. Protoporphyrinogen oxidase (aerobic) (EC 1.3.3.4), encoded by YP_143865.1.
- 2 S-Adenosyl-L-methionine + Coproporphyrinogen III → 2 CO2 + 2 5'-Deoxyadenosine + 2 L-Methionine + Protoporphyrinogen IX in the cytosol. Oxygen Independent coproporphyrinogen-III oxidase (EC 1.3.99.22), encoded by YP_144884.1.
- L-Glutamate 1-semialdehyde ⇌ 5-Amino-4-oxopentanoate in the cytosol. Glutamate-1-semialdehyde aminotransferase (EC 5.4.3.8), encoded by YP_144200.1.
- 2 5-Amino-4-oxopentanoate → H+ + 2 H2O + Porphobilinogen in the cytosol. Porphobilinogen synthase (EC 4.2.1.24), encoded by YP_144864.1.
- H2O + 4 Porphobilinogen → Hydroxymethylbilane + 4 Ammonium in the cytosol. Hydroxymethylbilane synthase (EC 4.3.1.8), encoded by YP_143611.1.
- Hydroxymethylbilane → H2O + Uroporphyrinogen III in the cytosol. Uroporphyrinogen-III synthase (EC 4.2.1.75), encoded by YP_145299.1.
- 2 S-Adenosyl-L-methionine + Uroporphyrinogen III → 2 S-Adenosyl-L-homocysteine + Dihydrosirohydrochlorin + H+ in the cytosol. Uroporphyrinogen methyltransferase (EC 2.1.1.107), encoded by YP_143933.1 or YP_145299.1.
- Dihydrosirohydrochlorin + Nicotinamide adenine dinucleotide → H+ + Nicotinamide adenine dinucleotide - reduced + Sirohydrochlorin in the cytosol. Sirohydrochlorin dehydrogenase (NAD) (EC 1.3.1.76), encoded by YP_143933.1 or YP_143936.1 or YP_145299.1.
- 4 H+ + Uroporphyrinogen III → 4 CO2 + Coproporphyrinogen III in the cytosol. Uroporphyrinogen decarboxylase (uroporphyrinogen III) (EC 4.1.1.37), encoded by YP_143867.1.
- L-Glutamyl-tRNA(Glu) + H+ + Nicotinamide adenine dinucleotide phosphate - reduced → L-Glutamate 1-semialdehyde + Nicotinamide adenine dinucleotide phosphate + TRNA (Glu) in the cytosol. Glutamyl-tRNA reductase (EC 1.2.1.70), encoded by YP_144772.1.
- ATP + L-Glutamate + TRNA (Glu) → AMP + L-Glutamyl-tRNA(Glu) + Diphosphate in the cytosol. Glutamyl-tRNA synthetase (EC 6.1.1.24), encoded by YP_143704.1.

Genes: YP_143975.1, YP_143757.1, YP_144816.1, YP_145094.1, YP_144019.1, YP_143489.1, YP_143748.1, YP_145120.1, YP_144588.1, YP_145122.1, YP_143944.1, YP_144330.1, YP_143872.1, YP_144249.1, YP_143376.1, YP_144571.1, YP_144441.1, YP_145283.1, YP_143436.1, YP_143277.1, YP_145055.1, YP_143763.1, YP_144884.1, YP_144328.1, YP_143457.1, YP_143609.1, YP_144606.1, YP_144332.1, YP_143279.1, YP_144921.1, YP_143281.1, YP_143428.1, YP_144192.1, YP_144477.1, YP_144122.1, YP_143272.1, YP_144171.1, YP_144227.1, YP_145483.1, YP_143866.1, YP_143793.1, YP_143423.1, YP_144200.1, YP_144983.1, YP_145212.1, YP_144772.1, YP_143704.1, YP_145181.1, YP_145340.1, YP_145144.1, YP_143576.1, YP_143611.1, YP_143946.1, YP_145015.1, YP_143722.1, YP_145002.1, YP_144901.1, YP_145349.1, YP_143506.1, YP_143505.1, YP_143571.1, YP_145056.1, YP_143437.1, YP_143673.1, YP_143607.1, YP_144363.1, YP_145166.1, YP_145167.1, YP_143883.1, YP_143594.1, YP_144251.1, YP_145041.1, YP_144218.1, YP_143844.1, YP_144640.1, YP_144864.1, YP_144826.1, YP_143865.1, YP_144195.1, YP_144659.1, YP_144250.1, YP_143602.1, YP_144329.1, YP_143933.1, YP_143936.1, YP_145299.1, YP_143942.1, YP_143690.1, YP_143940.1, YP_143867.1